# Dorso-ventral axis formation - Bombus pascuorum (common carder bee)
KEGG pathway bpas04320
Organism: Bombus pascuorum (common carder bee) (Eukaryotes > Animals > Insects > Hymenoptera)
Derived from the reference map by orthology, which does not show that the pathway is active here.
Class: Organismal Systems > Development and regeneration

[Interactions and regulation (reference wiring, genes placed by orthology)]
aos inhibits Egfr.
Egfr activates drk.
Sos binds drk.
Ras85D binds drk.
Ras85D activates Raf.
Raf phosphorylates Dsor1.
Dsor1 phosphorylates rl.
rl phosphorylates pnt.
rl inhibits aop.
pnt inhibits br.

[Genes]
spir (132912870): spire [K02098]
aos (132912424): protein giant-lens (argos) [K02104]
AGO3 (132911068): piwi-like protein Ago3 [K02156]
132913554: piwi-like protein Siwi [K02156]
br (132911503): broad-complex core protein [K02174]
brn (132908565): beta-1,3-galactosyltransferase brn [K02175; EC 2.4.1.62, 2.4.1.-]
132905944: CUGBP Elav-like family member 2 isoform X1 [K02177]
132910040: formin 2 [K02184]
egh (132909507): beta-1,4-mannosyltransferase egh isoform X1 [K02359; EC 2.4.1.-]
132913810: a component of the cytoplasm (encore) [K02360]
N (132905203): Notch 1 [K02599]
orb (132909760): cytoplasmic polyadenylation element-binding protein 1 isoform X1 [K02602]
orb2 (132914166): cytoplasmic polyadenylation element-binding protein 2 [K02602]
pnt (132909361): C-ets-1 [K02678]
Sos (132911247): protein son of sevenless isoform X1 [K03099]
132908283: RNA-binding protein squid-like [K03102]
sqd (132908694): RNA-binding protein squid isoform X1 [K03102]
aop (132915097): ETS translocation variant 6/7 [K03211]
Egfr (132910452): epidermal growth factor receptor isoform X1 [K04361; EC 2.7.10.1]
drk (132913788): growth factor receptor-bound protein 2 [K04364]
Raf (132905244): raf homolog serine/threonine-protein kinase Raf [K04365; EC 2.7.11.1]
Dsor1 (132906665): dual specificity mitogen-activated protein kinase kinase dSOR1 [K04368; EC 2.7.12.2]
rl (132905579): mitogen-activated protein kinase 1 [K04371; EC 2.7.11.24]
Ras85D (132908051): ras-like protein 1 [K07827]
